# Benzoate degradation - Granulicella mallensis
KEGG pathway gma00362
Organism: Granulicella mallensis (Prokaryotes > Bacteria > Acidobacteriota > Granulicella)
Genes are placed on KEGG's reference pathway by orthology. The organism may not use every step.
Class: Metabolism > Xenobiotics biodegradation and metabolism

Reactions:
* Cyclohexane-1-carboxylate => trans-4-Hydroxycyclohexanecarboxylate. Cyclohexane-1-carboxylate + 2 Reduced ferredoxin + Oxygen + 2 H+ <=> trans-4-Hydroxycyclohexanecarboxylate + 2 Oxidized ferredoxin + H2O (R13327, EC 1.14.15.40). Catalysed by ferredoxin, 2Fe-2S: AciX8_0485.
* Catechol => 2-Hydroxymuconate semialdehyde. Catechol + Oxygen <=> 2-Hydroxymuconate semialdehyde (R00816, EC 1.13.11.2). Catalysed by catechol 2,3-dioxygenase: AciX8_0797.
* (S)-3-Hydroxybutanoyl-CoA => Acetoacetyl-CoA. (S)-3-Hydroxybutanoyl-CoA + NADP+ <=> Acetoacetyl-CoA + NADPH + H+ (R01976, EC 1.1.1.157). Catalysed by 3-hydroxybutyryl-CoA dehydrogenase: AciX8_1578, AciX8_2061.
* Acetoacetyl-CoA => Acetyl-CoA. 2 Acetyl-CoA <=> CoA + Acetoacetyl-CoA (R00238, EC 2.3.1.9). Catalysed by acetyl-CoA C-acetyltransferase: AciX8_1188.
* 3-Sulfocatechol => 2-Hydroxymuconate. 3-Sulfocatechol + Oxygen + H2O <=> 2-Hydroxymuconate + Sulfite (R07795, EC 1.13.11.2). Catalysed by catechol 2,3-dioxygenase: AciX8_0797.

Compounds on the reference map, across all species:
Pyruvate; Acetyl-CoA; Oxaloacetate; Acetaldehyde; Catechol; Succinyl-CoA; Phenol; 4-Hydroxybenzoate; Benzoate; 2,3-Dihydroxybenzoate; 3,4-Dihydroxybenzoate; Acetoacetyl-CoA; Benzoyl-CoA; Glutaryl-CoA; Hydroquinone; 3-Hydroxybenzoate; 2-Hydroxy-2,4-pentadienoate; 2,5-Dihydroxybenzoate; 2-Hydroxymuconate semialdehyde; 3-Oxoadipate; Crotonoyl-CoA; Pimeloyl-CoA; (S)-3-Hydroxybutanoyl-CoA; 3-Carboxy-cis,cis-muconate; 2-Carboxy-2,5-dihydro-5-oxofuran-2-acetate; Benzene; Resorcinol; 2-Maleylacetate; 3-Oxoadipyl-CoA; Glutaconyl-1-CoA; cis,cis-Muconate; 2-Hydroxymuconate; 4-Methoxybenzoate; Benzene-1,2,4-triol; 4-Hydroxybenzoyl-CoA; gamma-Oxalocrotonate; 2-Oxo-2,3-dihydrofuran-5-acetate; 4-Hydroxy-2-oxopentanoate; 2-Pyrone-4,6-dicarboxylate; 3-Hydroxy-cis,cis-muconate; 4-Oxocyclohexanecarboxylate; cis-1,2-Dihydrobenzene-1,2-diol; 4-Carboxy-4-hydroxy-2-oxoadipate; (1E,3E)-4-Hydroxybuta-1,3-diene-1,2,4-tricarboxylate; trans-4-Hydroxycyclohexanecarboxylate; (1E)-4-Oxobut-1-ene-1,2,4-tricarboxylate; 3-Carboxy-2-hydroxymuconate semialdehyde; 4-Carboxy-2-hydroxymuconate semialdehyde; 3-Carboxy-2,5-dihydro-5-oxofuran-2-acetate; 2-Hydroxy-2-hydropyrone-4,6-dicarboxylate; Parapyruvate; 4-Methylene-2-oxoglutarate; (1R,6S)-1,6-Dihydroxycyclohexa-2,4-diene-1-carboxylate; Cyclohexa-1,5-diene-1-carbonyl-CoA; 2-Aminobenzenesulfonate; 3-Sulfocatechol; 3-Hydroxypimeloyl-CoA; 3-Oxopimeloyl-CoA; 6-Carboxyhex-2-enoyl-CoA; 6-Hydroxycyclohex-1-ene-1-carbonyl-CoA; Cyclohexa-2,5-diene-1-carbonyl-CoA; Cyclohexa-1,4-diene-1-carbonyl-CoA; Cyclohex-1-ene-1-carbonyl-CoA; 2-Hydroxycyclohexane-1-carbonyl-CoA; 2-Oxocyclohexane-1-carbonyl-CoA; 6-Oxocyclohex-1-ene-1-carbonyl-CoA; Cyclohexane-1-carboxylate; Cyclohexane-1-carbonyl-CoA; 5-Carboxy-2-pentenoyl-CoA; (S)-5-Oxo-2,5-dihydrofuran-2-acetate; 3,4-Didehydroadipyl-CoA; 3,4-Didehydroadipyl-CoA semialdehyde; 2,3-Epoxy-2,3-dihydrobenzoyl-CoA; 2,6-Dihydroxybenzoate; cis-4-Hydroxycyclohexane-1-carboxylate; 4-Oxocyclohex-2-ene-1-carboxylate; 4-Oxocyclohex-2,5-dienecarboxylate

Related pathways:
* Glycolysis / Gluconeogenesis; Citrate cycle (TCA cycle); Tyrosine metabolism; Phenylalanine metabolism; Chlorocyclohexane and chlorobenzene degradation; Aminobenzoate degradation; Folate biosynthesis
